# Mannose type O-glycan biosynthesis - Streptomyces parvulus
KEGG pathway spav00515
Organism: Streptomyces parvulus (Prokaryotes > Bacteria > Actinomycetota > Streptomyces)
Derived from the reference map by orthology, which does not show that the pathway is active here.
Class: Metabolism > Glycan biosynthesis and metabolism

Biosynthesis of mammalian O-mannosyl glycans is initiated by the transfer of mannose from mannose-P-Dol to serine or threonine residue, followed by extensions with N-acetylglucosamine (GlcNAc) and galactose (Gal) to generate core M1, M2 and M3 glycans. Core M1 and M2 glycans can then be further attached by fucose residues, sialic acid terminals and sulfatded glucuroinc acid terminals. Core M3 glycan is involved in the synthesis of alpha-dystroglycan, a heavily glycosylated protein found in muscle and brain tissues. Core M3 glycan contains a tandem repeat of ribitol 5-phosphate (Rbo5P) and -alpha3-GlcA-beta3-Xyl- repeating structures. Defects of genes encoding core glycans and modified core M3 glycans are associated with various congenital diseases, such as muscular dystrophies caused by reduced O-mannosylation of alpha-dystroglycan in skeletal muscles.

Reactions:
* Dolichyl phosphate D-mannose + [Protein]-L-serine => (Man)1 (Ser/Thr)1. Dolichyl phosphate D-mannose + [Protein]-L-serine <=> Dolichyl phosphate + G13027 (R07620, EC 2.4.1.109). Catalysed by dolichyl-phosphate-mannose-protein mannosyltransferase: Spa2297_13720.
